# Amino acid metabolism > degradation > aromatic amino acid > tyrosine > tyrosine aminotransferase (TAT)

Organism: Aquilegia oxysepala
Source: MapMan bin assignment (PLAZA 5.0)

Genes assigned to this bin (3):
- Aqoxy1G02322
- Aqoxy4G00688
- Aqoxy4G00689

Identifier: 4.2.8.4.1
Parent bin: Amino acid metabolism > degradation > aromatic amino acid > tyrosine
